# Chromatin organisation > nucleosome remodeling > other chromatin remodeling activities

Organism: Physcomitrium patens
Source: MapMan bin assignment (PLAZA 5.0)

Chromatin organisation > nucleosome remodeling > other chromatin remodeling activities > Rad54-like group (4):
LOC112293256, LOC112282980, LOC112286108, LOC112290951

Chromatin organisation > nucleosome remodeling > other chromatin remodeling activities > SSO1653-like group (7):
LOC112293615 LOC112292331 LOC112276112 LOC112295616 LOC112291416 LOC112290069 LOC112280245

Chromatin organisation > nucleosome remodeling > other chromatin remodeling activities > Rad5/16-like group (6):
LOC112283364, LOC112295312, LOC112282797, Pp3c5_4990, LOC112276323, LOC112274282

Chromatin organisation > nucleosome remodeling > other chromatin remodeling activities > SMARCAL1-like group (3):
- LOC112293494 (uncharacterized LOC112293494)
- Pp3c1_13300
- Pp3c1_13308

Identifier: 12.4.8
Parent bin: Chromatin organisation > nucleosome remodeling
Child terms with annotated genes: Chromatin organisation > nucleosome remodeling > other chromatin remodeling activities > Rad54-like group (4); Chromatin organisation > nucleosome remodeling > other chromatin remodeling activities > SSO1653-like group (7); Chromatin organisation > nucleosome remodeling > other chromatin remodeling activities > Rad5/16-like group (6); Chromatin organisation > nucleosome remodeling > other chromatin remodeling activities > SMARCAL1-like group (3)
